Fatty acid biosynthesis in Xylaria grammica

Class: Lipid metabolism. Proteins placed by automatic annotation (unreviewed entries).

Member: very-long-chain (3R)-3-hydroxyacyl-CoA dehydratase (EC 4.2.1.134). Genes: EKO27_g3253 (A0A439DBW7)
  a very-long-chain (3R)-3-hydroxyacyl-CoA = a very-long-chain (2E)-enoyl-CoA + H2O [RHEA:45812]
Member: very-long-chain 3-oxoacyl-CoA reductase (EC 1.1.1.330). Genes: EKO27_g10290 (A0A439CRL7)
  a very-long-chain (3R)-3-hydroxyacyl-CoA + NADP(+) = a very-long-chain 3-oxoacyl-CoA + NADPH + H(+) [RHEA:48680]
Other members. Genes: EKO27_g982 (A0A439DIB7)
